Organism: Halopseudomonas pachastrellae. Proteins placed by automatic annotation (unreviewed entries).

Sub-pathway: acetyl-CoA from acetate
Step 1 of 2: acetate kinase (EC 2.7.2.1). Genes: ackA (BXT89_10720, A0A1S8DHD8)
  acetate + ATP = acetyl phosphate + ADP [RHEA:11352]
Step 2 of 2: phosphate acetyltransferase (EC 2.3.1.8). Genes: BXT89_10715 (A0A1S8DEH6)
  acetyl-CoA + phosphate = acetyl phosphate + CoA [RHEA:19521]

Pathway: acetyl-CoA biosynthesis (metabolic intermediate biosynthesis) in Halopseudomonas pachastrellae.
